Reactions with no subsystem in Chordaria linearis (part 9 of 11)
Subsystem of phaeogem Chordaria linearis, a genome-scale metabolic model of Chordaria linearis. It holds 1128 reactions and 3360 genes.

909. ATP:sedoheptulose 7-phosphate
   ATP + D-sedoheptulose => ADP + D-sedoheptulose 1-phosphate + H+  (cytosol)
   Genes: (C_linearis_contig17_3998_1) or (C_linearis_contig3_7638_1) or (C_linearis_contig84_16134_1) or (C_linearis_contig43_10630_1)

910. RXN-19921
   2''-O-acetyl-ADP-ribose <=> 3''-O-acetyl-ADP-ribose  (cytosol)

911. vitamin-K-epoxide reductase (warfarin-insensitive)
   L-dithiothreitol + vitamin K 2,3-epoxide => oxidized dithiothreitol + 2-hydroxy-2-methyl-3-phytyl-2,3-dihydronaphthoquinone  (cytosol)
   Genes: C_linearis_contig22_5718_1

912. RXN-19940
   a [peptide] with a C-terminal L-lysine + H2O => a peptide + L-lysine  (cytosol)
   Genes: (C_linearis_contig114_1585_1) or (C_linearis_contig16_3578_1 and C_linearis_contig16_3589_1 and C_linearis_contig20_5155_1) or (C_linearis_contig24_6127_1) or (C_linearis_contig77_15286_1) or (C_linearis_contig87_16310_1) or (C_linearis_contig16_3589_1) or (C_linearis_contig16_3578_1 and C_linearis_contig20_5155_1) or (C_linearis_contig16_3578_1) or (C_linearis_contig20_5155_1)

913. RXN-19995
   2 geranylgeranyl diphosphate + a protein that ends with an XXCC sequence => 2 diphosphate + a geranylgeranylated protein that ends with a XXCC sequence  (cytosol)
   Genes: (C_linearis_contig8_15638_1) or (C_linearis_contig72_14865_1) or (C_linearis_contig28_7183_1) or (C_linearis_contig25_6437_1) or (C_linearis_contig75_15109_1)

914. RXN-19996
   2 geranylgeranyl diphosphate + a protein that ends with an XCXC sequence => a geranylgeranylated protein that ends with a XCXC sequence + 2 diphosphate  (cytosol)
   Genes: (C_linearis_contig8_15638_1) or (C_linearis_contig72_14865_1) or (C_linearis_contig28_7183_1) or (C_linearis_contig25_6437_1) or (C_linearis_contig75_15109_1)

915. RXN-19997
   2 geranylgeranyl diphosphate + a protein that ends with an CCXX sequence => a geranylgeranylated protein that ends with a CCXX sequence + 2 diphosphate  (cytosol)
   Genes: (C_linearis_contig8_15638_1) or (C_linearis_contig72_14865_1) or (C_linearis_contig28_7183_1) or (C_linearis_contig25_6437_1) or (C_linearis_contig75_15109_1)

916. RXN-20069
   succinamate + H2O => succinate + ammonium  (cytosol)
   Genes: (C_linearis_contig83_16047_1) or (C_linearis_contig116_1671_1) or (C_linearis_contig76_15179_1) or (C_linearis_contig97_17105_1)

917. RXN-20153
   a 3-oxoacyl-CoA + CoA => an acyl-CoA + acetyl-CoA  (cytosol)
   Genes: (C_linearis_contig11_1278_1) or (C_linearis_contig4_9946_1) or (C_linearis_contig2_4725_1) or (C_linearis_contig66_13894_1) or (C_linearis_contig10_625_1)

918. 2-acylglycerol O-acyltransferase
   an acyl-CoA + a 2-acylglycerol => a 1,2-diglyceride + CoA  (cytosol)
   Genes: (C_linearis_contig30_8024_1) or (C_linearis_contig27_6710_1) or (C_linearis_contig6_13017_1) or (C_linearis_contig56_12541_1) or (C_linearis_contig86_16210_1) or (C_linearis_contig91_16795_1) or (C_linearis_contig27_6744_1) or (C_linearis_contig9_16593_1)

919. 1-alkenylglycerophosphocholine O-acyltransferase
   a 1-(1-alkenyl)-sn-glycero-3-phosphocholine + an acyl-CoA => a plasmenylcholine + CoA  (cytosol)
   Genes: (C_linearis_contig37_9262_1) or (C_linearis_contig50_11778_1)

920. RXN-17750
   a plasmenylcholine + H2O => phosphocholine + a 2-acyl-1-Z-alk-1-enyl-sn-glycerol + H+  (cytosol)
   Genes: C_linearis_contig26_6542_1

921. acyl-CoA:retinol O-acyltransferase
   all-trans-retinol + an acyl-CoA <=> an all-trans-retinyl ester + CoA  (cytosol)
   Genes: (C_linearis_contig41_10296_1) or (C_linearis_contig41_10353_1) or (C_linearis_contig9_16593_1) or (C_linearis_contig41_10353_1 and C_linearis_contig41_10296_1)

922. RXN-19427
   2-oleoylglycerol + an acyl-CoA => a 1-acyl,2-oleoyl-sn-glycerol + CoA  (cytosol)
   Genes: (C_linearis_contig9_16593_1) or (C_linearis_contig56_12541_1) or (C_linearis_contig27_6710_1) or (C_linearis_contig6_13017_1) or (C_linearis_contig30_8024_1) or (C_linearis_contig86_16210_1) or (C_linearis_contig91_16795_1) or (C_linearis_contig27_6744_1)

923. RXN-20352
   an acyl-CoA + sphingosine => a sphingosine ceramide + CoA + H+  (cytosol)
   Genes: (C_linearis_contig7_14599_1) or (C_linearis_contig61_13439_1)

924. RXN-20403
   an acyl-CoA + a sphinga-4,8-dienine => a (4E)-4-sphinga-4,8-dienine ceramide + CoA + H+  (cytosol)
   Genes: (C_linearis_contig61_13439_1) or (C_linearis_contig7_14599_1)

925. RXN-20404
   an acyl-CoA + (4E,8Z)-sphinga-4,8-dienine => a (4E,8Z)-4-sphinga-4,8-dienine ceramide + CoA + H+  (cytosol)
   Genes: (C_linearis_contig7_14599_1) or (C_linearis_contig61_13439_1)

926. RXN-20405
   an acyl-CoA + (4E,8E)-sphinga-4,8-dienine => a (4E,8E)-sphinga-4,8-dienine ceramide + CoA + H+  (cytosol)
   Genes: (C_linearis_contig7_14599_1) or (C_linearis_contig61_13439_1)

927. acyl-CoA:sphingosine N-acyltransferase
   an acyl-CoA + a sphingoid base => a ceramide + CoA + H+  (cytosol)
   Genes: (C_linearis_contig7_14599_1) or (C_linearis_contig61_13439_1)

928. RXN-20165
   4-nitrocatecholsulfate + H2O => 4-nitrocatechol + sulfate + H+  (cytosol)
   Genes: (C_linearis_contig15_3212_1) or (C_linearis_contig3_7510_1) or (C_linearis_contig133_2640_1 and C_linearis_contig55_12479_1 and C_linearis_contig33_8731_1) or (C_linearis_contig33_8724_1) or (C_linearis_contig1_218_1) or (C_linearis_contig5_11663_1)

929. RXN-20368
   myristoyl-CoA + sphinganine => N-(myristoyl)-sphinganine + CoA + H+  (cytosol)
   Genes: (C_linearis_contig7_14599_1) or (C_linearis_contig61_13439_1)

930. RXN-20459
   S-adenosyl-L-methionine <=> (R)-S-adenosyl-L-methionine  (cytosol)

931. RXN-20505
   a 3-dehydrosphinganine + NADPH + H+ => a sphinganine + NADP+  (cytosol)
   Genes: (C_linearis_contig13_2207_1) or (C_linearis_contig13_2208_1) or (C_linearis_contig2_4739_1)

932. RXN-20515
   an N-stearoyl-phosphatidylethanolamine + H2O => stearoyl ethanolamide + a phosphatidate + H+  (cytosol)
   Genes: C_linearis_contig21_5345_1

933. RXN-20517
   an N-oleoyl-phosphatidylethanolamine + H2O => oleoyl ethanolamide + a phosphatidate + H+  (cytosol)
   Genes: C_linearis_contig21_5345_1

934. RXN-20518
   an N-linoleoyl-phosphatidylethanolamine + H2O => linoleoyl ethanolamide + a phosphatidate + H+  (cytosol)
   Genes: C_linearis_contig21_5345_1

935. diacylglycerol cholinephosphotransferase
   an 1-acyl-2-arachidonoyl-sn-glycerol + CDP-choline => a 1-acyl-2-arachidonoyl-phosphatidylcholine + CMP + H+  (cytosol)
   Genes: (C_linearis_contig91_16841_1) or (C_linearis_contig8_15514_1) or (C_linearis_contig20_5107_1) or (C_linearis_contig43_10618_1) or (C_linearis_contig91_16841_1 and C_linearis_contig8_15514_1)

936. N-acylphosphatidylethanolamine-specific phospholipase D
   a 1-acyl-2-arachidonoyl-phosphatidylcholine + H2O => a 1-acyl-2-arachidonoyl-sn-glycerol 3-phosphate + choline + H+  (cytosol)
   Genes: (C_linearis_contig21_5345_1) or (C_linearis_contig35_9028_1)

937. RXN-20524
   CTP + a 1-acyl-2-arachidonoyl-sn-glycerol 3-phosphate + H+ => a CDP-1-acyl-2-arachidonoyl-glycerol + diphosphate  (cytosol)
   Genes: (C_linearis_contig91_16841_1) or (C_linearis_contig76_15228_1) or (C_linearis_contig8_15514_1) or (C_linearis_contig6_12957_1) or (C_linearis_contig32_8468_1) or (C_linearis_contig91_16841_1 and C_linearis_contig8_15514_1)

938. RXN-20538
   1-stearoyl-2-arachidonoyl-sn-glycero-3-phospho-1D-myo-inositol 4,5-biphosphate + H2O => 1-stearoyl-2-arachidonoyl-sn-glycerol + D-myo-inositol (1,4,5)-trisphosphate + H+  (cytosol)
   Genes: (C_linearis_contig75_15088_1) or (C_linearis_contig76_15236_1) or (C_linearis_contig3_7904_1) or (C_linearis_contig31_8270_1)

939. RXN-20550
   an N-(acyl)ethanolamine plasmalogen + H2O => a 2-acyl-1-Z-alk-1-enyl-sn-glycerol 3-phosphoate + an N-acylethanolamine + H+  (cytosol)
   Genes: C_linearis_contig21_5345_1

940. RXN-20557
   an sn-glycero-3-phospho-N-(acyl)ethanolamine + H2O => an N-acylethanolamine + sn-glycerol 3-phosphate + H+  (cytosol)
   Genes: (C_linearis_contig110_1450_1) or (C_linearis_contig40_10212_1) or (C_linearis_contig43_10709_1 and C_linearis_contig102_811_1 and C_linearis_contig88_16339_1 and C_linearis_contig167_3846_1 and C_linearis_contig43_10675_1 and C_linearis_contig22_5618_1 and C_linearis_contig32_8446_1 and C_linearis_contig75_15086_1 and C_linearis_contig7_14328_1 and C_linearis_contig7_14532_1 and C_linearis_contig88_16357_1 and C_linearis_contig10_598_1 and C_linearis_contig118_1733_1 and C_linearis_contig20_5182_1 and C_linearis_contig88_16356_1 and C_linearis_contig43_10727_1 and C_linearis_contig6_12959_1 and C_linearis_contig14_2712_1 and C_linearis_contig92_16852_1 and C_linearis_contig103_823_1 and C_linearis_contig92_16863_1 and C_linearis_contig92_16857_1 and C_linearis_contig167_3843_1 and C_linearis_contig71_14781_1 and C_linearis_contig32_8616_1 and C_linearis_contig92_16853_1 and C_linearis_contig26_6670_1 and C_linearis_contig22_5617_1 and C_linearis_contig2_5007_1 and C_linearis_contig20_5046_1 and C_linearis_contig70_14669_1 and C_linearis_contig7_14604_1 and C_linearis_contig13_2316_1 and C_linearis_contig6_13146_1 and C_linearis_contig66_13973_1 and C_linearis_contig79_15401_1 and C_linearis_contig7_14563_1 and C_linearis_contig32_8615_1 and C_linearis_contig99_17182_1 and C_linearis_contig76_15166_1 and C_linearis_contig7_14613_1 and C_linearis_contig63_13665_1 and C_linearis_contig42_10451_1 and C_linearis_contig157_3503_1 and C_linearis_contig107_1029_1 and C_linearis_contig6_13153_1 and C_linearis_contig27_6894_1 and C_linearis_contig75_15070_1 and C_linearis_contig6_13151_1 and C_linearis_contig14_2713_1 and C_linearis_contig26_6655_1 and C_linearis_contig43_10646_1 and C_linearis_contig149_3046_1 and C_linearis_contig87_16278_1 and C_linearis_contig32_8612_1 and C_linearis_contig43_10728_1 and C_linearis_contig4_9772_1 and C_linearis_contig1_20_1 and C_linearis_contig5_11512_1 and C_linearis_contig7_14576_1 and C_linearis_contig1_100_1 and C_linearis_contig13_2349_1 and C_linearis_contig96_17012_1 and C_linearis_contig42_10452_1 and C_linearis_contig42_10411_1 and C_linearis_contig167_3845_1 and C_linearis_contig20_5015_1 and C_linearis_contig1_37_1 and C_linearis_contig90_16775_1 and C_linearis_contig10_599_1 and C_linearis_contig55_12521_1 and C_linearis_contig6_13149_1) or (C_linearis_contig8_15807_1)

941. RXN-20559
   an N-acylphosphatidylethanolamine + H2O => an N-acyl-1-lysophosphatidylethanolamine + a fatty acid + H+  (cytosol)
   Genes: (C_linearis_contig49_11433_1) or (C_linearis_contig11_1185_1) or (C_linearis_contig67_14020_1) or (C_linearis_contig96_17029_1) or (C_linearis_contig76_15159_1)

942. RXN-20617
   3 S-adenosyl-L-methionine + a [histone H3]-L-lysine-9 => 3 S-adenosyl-L-homocysteine + a [histone H3] N6,N6,N6-trimethyl-L-lysine-9 + 3 H+  (cytosol)
   Genes: (C_linearis_contig1_265_1) or (C_linearis_contig82_16001_1) or (C_linearis_contig16_3570_1) or (C_linearis_contig34_8837_1) or (C_linearis_contig29_7292_1) or (C_linearis_contig47_11127_1) or (C_linearis_contig107_1024_1) or (C_linearis_contig50_11764_1 and C_linearis_contig68_14143_1) or (C_linearis_contig18_4365_1) or (C_linearis_contig8_15534_1) or (C_linearis_contig3_7774_1) or (C_linearis_contig17_3895_1) or (C_linearis_contig117_1729_1) or (C_linearis_contig7_14565_1) or (C_linearis_contig107_1051_1) or (C_linearis_contig42_10414_1) or (C_linearis_contig8_15530_1) or (C_linearis_contig34_8836_1) or (C_linearis_contig28_7200_1) or (C_linearis_contig53_12250_1) or (C_linearis_contig3_7673_1) or (C_linearis_contig68_14143_1) or (C_linearis_contig34_8765_1) or (C_linearis_contig79_15436_1) or (C_linearis_contig73_14970_1) or (C_linearis_contig8_15811_1) or (C_linearis_contig71_14743_1 and C_linearis_contig71_14744_1) or (C_linearis_contig13_2492_1) or (C_linearis_contig50_11764_1) or (C_linearis_contig3_7630_1) or (C_linearis_contig88_16383_1) or (C_linearis_contig31_8301_1) or (C_linearis_contig37_9240_1) or (C_linearis_contig21_5320_1) or (C_linearis_contig2_4682_1) or (C_linearis_contig8_15838_1) or (C_linearis_contig8_15533_1) or (C_linearis_contig80_15855_1) or (C_linearis_contig107_1051_1 and C_linearis_contig117_1729_1) or (C_linearis_contig7_14606_1) or (C_linearis_contig14_2829_1) or (C_linearis_contig91_16794_1) or (C_linearis_contig71_14744_1) or (C_linearis_contig9_16487_1) or (C_linearis_contig71_14745_1) or (C_linearis_contig71_14743_1) or (C_linearis_contig71_14766_1) or (C_linearis_contig11_1341_1) or (C_linearis_contig17_3942_1) or (C_linearis_contig31_8274_1) or (C_linearis_contig22_5605_1) or (C_linearis_contig115_1644_1) or (C_linearis_contig9_16616_1) or (C_linearis_contig21_5354_1) or (C_linearis_contig71_14743_1 and C_linearis_contig71_14766_1 and C_linearis_contig71_14745_1 and C_linearis_contig71_14744_1) or (C_linearis_contig21_5324_1) or (C_linearis_contig15_3399_1) or (C_linearis_contig10_539_1) or (C_linearis_contig47_11110_1)

943. RXN-20618
   3 S-adenosyl-L-methionine + a [histone H3]-L-lysine-27 => a [histone H3] N6,N6,N6-trimethyl-L-lysine-27 + 3 H+ + 3 S-adenosyl-L-homocysteine  (cytosol)
   Genes: (C_linearis_contig117_1729_1) or (C_linearis_contig7_14565_1) or (C_linearis_contig107_1051_1) or (C_linearis_contig42_10414_1) or (C_linearis_contig16_3570_1) or (C_linearis_contig8_15530_1) or (C_linearis_contig34_8836_1) or (C_linearis_contig3_7774_1) or (C_linearis_contig28_7200_1) or (C_linearis_contig53_12250_1) or (C_linearis_contig3_7673_1) or (C_linearis_contig68_14143_1) or (C_linearis_contig29_7292_1) or (C_linearis_contig34_8765_1) or (C_linearis_contig79_15436_1) or (C_linearis_contig73_14970_1) or (C_linearis_contig8_15811_1) or (C_linearis_contig71_14743_1 and C_linearis_contig71_14744_1) or (C_linearis_contig13_2492_1) or (C_linearis_contig50_11764_1) or (C_linearis_contig3_7630_1) or (C_linearis_contig88_16383_1) or (C_linearis_contig31_8301_1) or (C_linearis_contig37_9240_1) or (C_linearis_contig21_5320_1) or (C_linearis_contig2_4682_1) or (C_linearis_contig8_15534_1) or (C_linearis_contig8_15838_1) or (C_linearis_contig82_16001_1) or (C_linearis_contig8_15533_1) or (C_linearis_contig80_15855_1) or (C_linearis_contig107_1051_1 and C_linearis_contig117_1729_1) or (C_linearis_contig17_3895_1) or (C_linearis_contig7_14606_1) or (C_linearis_contig34_8837_1) or (C_linearis_contig14_2829_1) or (C_linearis_contig91_16794_1) or (C_linearis_contig18_4365_1) or (C_linearis_contig71_14744_1) or (C_linearis_contig47_11127_1) or (C_linearis_contig9_16487_1) or (C_linearis_contig71_14745_1) or (C_linearis_contig71_14743_1) or (C_linearis_contig71_14766_1) or (C_linearis_contig11_1341_1) or (C_linearis_contig17_3942_1) or (C_linearis_contig31_8274_1) or (C_linearis_contig22_5605_1) or (C_linearis_contig115_1644_1) or (C_linearis_contig9_16616_1) or (C_linearis_contig21_5354_1) or (C_linearis_contig71_14743_1 and C_linearis_contig71_14766_1 and C_linearis_contig71_14745_1 and C_linearis_contig71_14744_1) or (C_linearis_contig21_5324_1) or (C_linearis_contig15_3399_1) or (C_linearis_contig10_539_1) or (C_linearis_contig1_265_1) or (C_linearis_contig107_1024_1) or (C_linearis_contig50_11764_1 and C_linearis_contig68_14143_1) or (C_linearis_contig47_11110_1)

944. RXN-20620
   3 S-adenosyl-L-methionine + a [histone H3]-L-lysine-79 => 3 S-adenosyl-L-homocysteine + a [histone H3] N6,N6,N6-trimethyl-L-lysine-79 + 3 H+  (cytosol)
   Genes: (C_linearis_contig53_12250_1) or (C_linearis_contig16_3570_1) or (C_linearis_contig14_2829_1) or (C_linearis_contig28_7200_1) or (C_linearis_contig34_8765_1) or (C_linearis_contig117_1729_1) or (C_linearis_contig18_4365_1) or (C_linearis_contig8_15534_1) or (C_linearis_contig68_14143_1) or (C_linearis_contig8_15811_1) or (C_linearis_contig73_14970_1) or (C_linearis_contig8_15530_1) or (C_linearis_contig71_14744_1) or (C_linearis_contig8_15533_1) or (C_linearis_contig47_11127_1) or (C_linearis_contig3_7673_1) or (C_linearis_contig29_7292_1) or (C_linearis_contig2_4682_1) or (C_linearis_contig3_7630_1) or (C_linearis_contig9_16487_1) or (C_linearis_contig71_14745_1) or (C_linearis_contig3_7774_1) or (C_linearis_contig8_15838_1) or (C_linearis_contig17_3895_1) or (C_linearis_contig34_8837_1) or (C_linearis_contig50_11764_1) or (C_linearis_contig34_8836_1) or (C_linearis_contig31_8274_1) or (C_linearis_contig13_2492_1) or (C_linearis_contig71_14766_1) or (C_linearis_contig7_14606_1) or (C_linearis_contig37_9240_1) or (C_linearis_contig71_14743_1) or (C_linearis_contig82_16001_1) or (C_linearis_contig88_16383_1) or (C_linearis_contig11_1341_1) or (C_linearis_contig7_14565_1) or (C_linearis_contig17_3942_1) or (C_linearis_contig31_8301_1) or (C_linearis_contig107_1051_1) or (C_linearis_contig22_5605_1) or (C_linearis_contig79_15436_1) or (C_linearis_contig115_1644_1) or (C_linearis_contig9_16616_1) or (C_linearis_contig21_5354_1) or (C_linearis_contig71_14743_1 and C_linearis_contig71_14766_1 and C_linearis_contig71_14745_1 and C_linearis_contig71_14744_1) or (C_linearis_contig21_5324_1) or (C_linearis_contig71_14743_1 and C_linearis_contig71_14744_1) or (C_linearis_contig42_10414_1) or (C_linearis_contig15_3399_1) or (C_linearis_contig10_539_1) or (C_linearis_contig1_265_1) or (C_linearis_contig107_1024_1) or (C_linearis_contig50_11764_1 and C_linearis_contig68_14143_1) or (C_linearis_contig21_5320_1) or (C_linearis_contig80_15855_1) or (C_linearis_contig107_1051_1 and C_linearis_contig117_1729_1) or (C_linearis_contig91_16794_1) or (C_linearis_contig47_11110_1)

945. RXN-20645
   protoheme + geranylgeranyl diphosphate + H2O => ferroheme oP2 + diphosphate  (cytosol)
   Genes: C_linearis_contig21_5453_1

946. RXN-20648
   a phytosphingosine + ATP => a phytosphingosine 1-phosphate + ADP + H+  (cytosol)
   Genes: (C_linearis_contig79_15383_1) or (C_linearis_contig3_7965_1)

947. RXN-20669
   2-hydroxy-dADP + H2O => 2-hydroxy-dAMP + phosphate + H+  (cytosol)
   Genes: (C_linearis_contig19_4534_1) or (C_linearis_contig11_1407_1) or (C_linearis_contig37_9301_1)

948. RXN-20687
   a reduced glutaredoxin + an organic hydroperoxide => an oxidized glutaredoxin + H2O + an alcohol  (cytosol)
   Genes: (C_linearis_contig21_5507_1 and C_linearis_contig21_5329_1) or (C_linearis_contig58_12782_1) or (C_linearis_contig79_15410_1) or (C_linearis_contig122_2092_1) or (C_linearis_contig22_5736_1) or (C_linearis_contig51_11898_1) or (C_linearis_contig159_3530_1 and C_linearis_contig142_2994_1) or (C_linearis_contig21_5507_1) or (C_linearis_contig5_11585_1) or (C_linearis_contig6_13007_1) or (C_linearis_contig21_5507_1 and C_linearis_contig21_5329_1 and C_linearis_contig79_15410_1) or (C_linearis_contig21_5329_1) or (C_linearis_contig44_10863_1) or (C_linearis_contig26_6607_1) or (C_linearis_contig42_10473_1) or (C_linearis_contig13_2212_1)

949. RXN-20690
   a [lipoyl-carrier protein]-N6-[(R)-dihydrolipoyl]-L-lysine + an organic hydroperoxide => a [lipoyl-carrier protein]-N6-[(R)-lipoyl]-L-lysine + H2O + an alcohol  (cytosol)
   Genes: (C_linearis_contig79_15410_1) or (C_linearis_contig51_11898_1) or (C_linearis_contig159_3530_1 and C_linearis_contig142_2994_1) or (C_linearis_contig58_12782_1) or (C_linearis_contig22_5736_1) or (C_linearis_contig13_2212_1) or (C_linearis_contig44_10863_1) or (C_linearis_contig122_2092_1) or (C_linearis_contig21_5507_1) or (C_linearis_contig21_5507_1 and C_linearis_contig21_5329_1) or (C_linearis_contig5_11585_1) or (C_linearis_contig6_13007_1) or (C_linearis_contig21_5507_1 and C_linearis_contig21_5329_1 and C_linearis_contig79_15410_1) or (C_linearis_contig21_5329_1) or (C_linearis_contig26_6607_1) or (C_linearis_contig42_10473_1)

950. RXN-20738
   4-nitrophenyl butanoate + H2O => 4-nitrophenol + butanoate + 2 H+  (cytosol)
   Genes: C_linearis_contig53_12307_1

951. RXN-20739
   4-nitrophenyl palmitate + H2O => 4-nitrophenol + palmitate + 2 H+  (cytosol)
   Genes: C_linearis_contig53_12307_1

952. aryl-ester hydrolase
   phenyl acetate + H2O => phenol + acetate + H+  (cytosol)
   Genes: C_linearis_contig53_12307_1

953. RXN-20768
   2 a siderophore-bound Fe(III) + NADH + H+ => 2 a siderophore + NAD+ + 2 Fe2+  (cytosol)
   Genes: (C_linearis_contig1_270_1) or (C_linearis_contig43_10755_1) or (C_linearis_contig94_16933_1) or (C_linearis_contig43_10756_1) or (C_linearis_contig49_11369_1) or (C_linearis_contig4_10020_1)

954. RXN-20868
   ATP [cytosol] + an oligomycin [cytosol] + H2O [cytosol] => ADP [cytosol] + phosphate [cytosol] + an oligomycin [extracellular]
   Genes: (C_linearis_contig12_1960_1 and C_linearis_contig21_5509_1) or (C_linearis_contig25_6271_1) or (C_linearis_contig65_13839_1) or (C_linearis_contig3_7802_1) or (C_linearis_contig65_13834_1 and C_linearis_contig65_13837_1 and C_linearis_contig65_13839_1)

955. 2,4-dienoyl-CoA reductase (NADPH)
   a (2E,4E)-2,4-dienoyl-CoA + NADPH + H+ => a (2E)-2-enoyl-CoA + NADP+  (cytosol)
   Genes: (C_linearis_contig11_1207_1) or (C_linearis_contig39_9555_1) or (C_linearis_contig51_11884_1)

956. RXN-20995
   a (2E,4Z)-2,4-dienoyl-CoA + NADPH + H+ => a (2E)-2-enoyl-CoA + NADP+  (cytosol)
   Genes: (C_linearis_contig11_1207_1) or (C_linearis_contig39_9555_1) or (C_linearis_contig51_11884_1)

957. RXN-21136
   prostaglandin H2 + NADPH + H+ => prostaglandin F2α + NADP+  (cytosol)
   Genes: C_linearis_contig17_4075_1

958. RXN-21219
   bleomycin B2 + H2O => deamido-bleomycin B2 + ammonium  (cytosol)
   Genes: C_linearis_contig39_9670_1

959. RXN-21220
   bleomycin A2 + H2O => deamido-bleomycin A2 + ammonium  (cytosol)
   Genes: C_linearis_contig39_9670_1

960. RXN-21226
   glycolyl-CoA + L-carnitine <=> O-glycolyl-L-carnitine + CoA  (cytosol)
   Genes: (C_linearis_contig63_13662_1) or (C_linearis_contig3_7730_1) or (C_linearis_contig46_10997_1)

961. RXN-21230
   a 6,7-dihydropteridine => a 7,8-dihydropteridine  (cytosol)

962. oxidized purine nucleobase lesion DNA N-glycosylase
   a purine base lesion in DNA + H2O => a [DNA]-nucleotide-3'-phosphate + a 5'-phospho-[DNA] + 4-oxo-2-pentenal + a modified nucleobase  (cytosol)
   Genes: (C_linearis_contig23_5919_1) or (C_linearis_contig27_6706_1) or (C_linearis_contig11_1367_1) or (C_linearis_contig72_14880_1)

963. RXN-21287
   2 dioxygen + 2 NADPH + chlorophyllide a2 + 2 H+ => chlorophyllide b2 + 3 H2O + 2 NADP+  (cytosol)
   Genes: (C_linearis_contig64_13728_1) or (C_linearis_contig53_12222_1) or (C_linearis_contig42_10537_1) or (C_linearis_contig68_14137_1)

964. NADH dehydrogenase (ubiquinone)
   menaquinone-9 [cytosol] + 5 H+ [cytosol] + NADH [cytosol] => 4 H+ [extracellular] + menaquinol-9 [cytosol] + NAD+ [cytosol]
   Genes: (C_linearis_contig181_4386_1) or (C_linearis_contig175_4111_1) or (C_linearis_contig175_4123_1) or (C_linearis_contig29_7478_1) or (C_linearis_contig203_5268_1) or (C_linearis_contig23_5891_1) or (C_linearis_contig72_14895_1) or (C_linearis_contig181_4385_1) or (C_linearis_contig28_7096_1) or (C_linearis_contig120_2018_1) or (C_linearis_contig10_511_1) or (C_linearis_contig181_4384_1) or (C_linearis_contig2_4942_1) or (C_linearis_contig92_16879_1) or (C_linearis_contig86_16200_1) or (C_linearis_contig1_306_1) or (C_linearis_contig29_7330_1) or (C_linearis_contig16_3705_1) or (C_linearis_contig2_4965_1) or (C_linearis_contig72_14878_1) or (C_linearis_contig13_2425_1) or (C_linearis_contig17_3976_1) or (C_linearis_contig22_5599_1) or (C_linearis_contig77_15254_1) or (C_linearis_contig24_6110_1) or (C_linearis_contig203_5273_1) or (C_linearis_contig1_400_1) or (C_linearis_contig5_11624_1) or (C_linearis_contig74_15020_1) or (C_linearis_contig181_4381_1 and C_linearis_contig175_4113_1) or (C_linearis_contig203_5275_1) or (C_linearis_contig18_4279_1) or (C_linearis_contig175_4111_1 and C_linearis_contig181_4393_1) or (C_linearis_contig203_5270_1) or (C_linearis_contig117_1707_1) or (C_linearis_contig19_4455_1)

965. RXN-21417
   glutaramate + H2O => glutarate + ammonium  (cytosol)
   Genes: (C_linearis_contig116_1671_1) or (C_linearis_contig83_16047_1) or (C_linearis_contig76_15179_1) or (C_linearis_contig97_17105_1)

966. RXN-21432
   N-acetyl-β-D-glucosaminyl-(1 → 4)-N-acetyl-β-D-muramate + H2O => N-acetyl-β-D-glucosamine + N-acetyl-D-muramate  (cytosol)
   Genes: C_linearis_contig24_6154_1

967. RXN-21546
   menaquinone-9 + NADH + H+ => menaquinol-9 + NAD+  (cytosol)
   Genes: (C_linearis_contig112_1512_1) or (C_linearis_contig24_6110_1) or (C_linearis_contig18_4279_1) or (C_linearis_contig1_400_1)

968. RXN-21861
   a 5'-phospho-[polynucleotide] + H2O => a polynucleotide + phosphate  (cytosol)
   Genes: C_linearis_contig51_12002_1

969. RXN-21987
   angiotensin-2 + H2O => angiotensin-3 + L-aspartate  (cytosol)
   Genes: (C_linearis_contig26_6630_1) or (C_linearis_contig5_11458_1)

970. 2-(2'-methylthio)ethylmalate hydroxymutase
   2-[(2'-methylsulfanyl)ethyl]malate => 3-[(2'-methylsulfanyl)ethyl]malate  (cytosol)
   Genes: C_linearis_contig71_14826_1

971. rxn05129
   Nω-phosphocreatine => creatinine + phosphate  (cytosol)

972. RXN-22062
   Nω-phosphocreatine => creatinine phosphate + H2O  (cytosol)

973. RXN-22063
   creatinine phosphate + H2O => creatinine + phosphate  (cytosol)

974. RXN-22065
   GDP-α-D-glucose + α-D-mannose 1-phosphate => α-D-glucopyranose 1-phosphate + GDP-α-D-mannose  (cytosol)
   Genes: C_linearis_contig32_8459_1

975. RXN-22185
   arachidonoyl-CoA + L-carnitine => O-arachidonyl-L-carnitine + CoA  (cytosol)
   Genes: (C_linearis_contig24_6254_1) or (C_linearis_contig104_922_1) or (C_linearis_contig51_11976_1)

976. RXN-22287
   hydrosulfide <=> S2- + H+  (cytosol)

977. RXN-22316
   arsenite <=> arsenite2- + H+  (cytosol)

978. RXN-22317
   arsenite2- <=> arsenite3- + H+  (cytosol)

979. RXN-22328
   antimonous acid <=> antimonite + 3 H+  (cytosol)

980. RXN-22348
   methylarsonic acid <=> methylarsonate + H+  (cytosol)

981. RXN-22349
   dimethylarsinic acid <=> cacodylate + H+  (cytosol)

982. RXN-22383
   ATP [cytosol] + a penicillin [cytosol] + H2O [cytosol] => ADP [cytosol] + a penicillin [extracellular] + phosphate [cytosol] + H+ [cytosol]
   Genes: (C_linearis_contig12_1960_1 and C_linearis_contig21_5509_1) or (C_linearis_contig25_6271_1) or (C_linearis_contig65_13839_1) or (C_linearis_contig3_7802_1) or (C_linearis_contig65_13834_1 and C_linearis_contig65_13837_1 and C_linearis_contig65_13839_1)

983. RXN-22384
   ATP [cytosol] + a macrolide antibiotic [cytosol] + H2O [cytosol] => ADP [cytosol] + a macrolide antibiotic [extracellular] + phosphate [cytosol] + H+ [cytosol]
   Genes: (C_linearis_contig65_13834_1 and C_linearis_contig65_13837_1 and C_linearis_contig65_13839_1) or (C_linearis_contig3_7802_1) or (C_linearis_contig25_6271_1) or (C_linearis_contig65_13839_1) or (C_linearis_contig12_1960_1 and C_linearis_contig21_5509_1)

984. RXN-22388
   dihydrogen phosphate <=> phosphate + H+  (cytosol)

985. RXN-22389
   ATP [cytosol] + antimonous acid [cytosol] + H2O [cytosol] => ADP [cytosol] + phosphate [cytosol] + antimonous acid [extracellular] + H+ [cytosol]
   Genes: (C_linearis_contig32_8515_1) or (C_linearis_contig23_5822_1) or (C_linearis_contig8_15583_1)

986. RXN-22500
   (2S)-2-amino-4-pentenoate + H2O + dioxygen => 2-oxopent-4-enoate + ammonium + hydrogen peroxide  (cytosol)
   Genes: C_linearis_contig68_14155_1

987. RXN-22516
   hydroxyacetone + NADPH + H+ => (S)-propane-1,2-diol + NADP+  (cytosol)
   Genes: C_linearis_contig64_13721_1

988. RXN-22591
   a peptidoglycan + H2O => a peptidoglycan with N-acetyl-β-D-glucosamine at the reducing end + a peptidoglycan with N-acetylmuramoyl-pentapeptide at the non-reducing end  (cytosol)
   Genes: C_linearis_contig24_6154_1

989. RXN-22610
   UDP-N-acetyl-α-D-muramoyl-L-alanyl-γ-D-glutamyl-meso-2,6-diaminopimeloyl-D-alanyl-D-lactate + di-trans,octa-cis-undecaprenyl phosphate => Und-PP-Mur2Ac-L-Ala-γ-D-Glu-DAP-D-Ala-D-Lac + UMP  (cytosol)
   Genes: (C_linearis_contig2_4947_1) or (C_linearis_contig1_259_1)

990. RXN-22612
   a peptidoglycan (L. plantarum) + H2O => a peptidoglycan with N-acetyl-β-D-glucosamine at the reducing end (L. plantarum) + a peptidoglycan with N-acetylmuramoyl-pentadepsipeptide at the non-reducing end (L. plantarum)  (cytosol)
   Genes: C_linearis_contig24_6154_1

991. medium-chain fatty acid-CoA ligase
   a (2E)-unsaturated fatty acid + a soluble [acyl-carrier protein] + ATP => diphosphate + a (2E)-unsaturated fatty acyl-[acp] + AMP  (cytosol)
   Genes: C_linearis_contig76_15221_1

992. medium-chain fatty acid-CoA ligase
   a (3R)-3-isocyanyl-fatty acid + a soluble [acyl-carrier protein] + ATP => a (3R)-3-isocyanyl-fatty acyl-[acp] + AMP + diphosphate  (cytosol)
   Genes: C_linearis_contig76_15221_1

993. Dihydrofolate:NADP+ oxidoreductase
   folate + NADPH + H+ => 7,8-dihydrofolate monoglutamate + NADP+  (cytosol)
   Genes: (C_linearis_contig9_16633_1) or (C_linearis_contig3_7753_1) or (C_linearis_contig15_3281_1)

994. 5,6,7,8-Tetrahydrofolate:NADP+ oxidoreductase
   7,8-dihydrofolate monoglutamate + NADPH + H+ => 5,6,7,8-tetrahydrofolate + NADP+  (cytosol)
   Genes: (C_linearis_contig15_3281_1) or (C_linearis_contig3_7753_1) or (C_linearis_contig9_16633_1)

995. RXN-22715
   D-erythrose 4-phosphate <=> D-threose 4-phosphate  (cytosol)
   Genes: (C_linearis_contig1_3_1) or (C_linearis_contig3_7683_1) or (C_linearis_contig28_7254_1)

996. RXN-22773
   prenyl phosphate + ATP => prenyl diphosphate + ADP  (cytosol)
   Genes: C_linearis_contig25_6379_1

997. RXN-22860
   6-deoxo-28-norcathasterone + dioxygen + a reduced [NADPH-hemoprotein reductase] => 6-deoxo-28-norteasterone + H2O + an oxidized [NADPH-hemoprotein reductase]  (cytosol)
   Genes: C_linearis_contig77_15327_1

998. RXN-22865
   28-norcathasterone + dioxygen + a reduced [NADPH-hemoprotein reductase] => 28-norteasterone + H2O + an oxidized [NADPH-hemoprotein reductase]  (cytosol)
   Genes: C_linearis_contig77_15327_1

999. RXN-22895
   β-D-glucosyl-N-hexadecanoylsphingosine + H2O => N-hexadecanoylsphingosine + D-glucopyranose  (cytosol)
   Genes: (C_linearis_contig51_11886_1) or (C_linearis_contig51_11885_1)

1000. RXN-22897
   β-D-glucosyl-(1↔1')-N-hexadecanoylsphinganine + H2O => N-(hexadecanoyl)-sphinganine + Galactose  (cytosol)
   Genes: (C_linearis_contig51_11885_1) or (C_linearis_contig51_11886_1)

1001. RXN-22909
   S-adenosyl-L-methionine + a pseudouridine in rRNA => S-adenosyl-L-homocysteine + an N1-methyl-pseudouridine in rRNA + H+  (cytosol)
   Genes: C_linearis_contig56_12635_1

1002. 2-dehydropantoate 2-reductase
   2-dehydropantoate + NADH + H+ => (S)-pantoate + NAD+  (cytosol)
   Genes: (C_linearis_contig24_6197_1) or (C_linearis_contig24_6033_1) or (C_linearis_contig31_8276_1) or (C_linearis_contig8_15470_1) or (C_linearis_contig31_8277_1) or (C_linearis_contig24_6034_1)

1003. RXN-22920
   S-geranylgeranyl-L-cysteine + dioxygen + H2O => geranylgeranal + L-cysteine + hydrogen peroxide  (cytosol)
   Genes: C_linearis_contig3_7575_1

1004. GGTase-I
   geranylgeranyl diphosphate + a protein that ends with a CaaL sequence => a geranylgeranylated protein that ends with a CaaL sequence + diphosphate  (cytosol)
   Genes: (C_linearis_contig72_14865_1) or (C_linearis_contig25_6437_1) or (C_linearis_contig28_7183_1) or (C_linearis_contig75_15109_1)

1005. UDP-L-rhamnose synthase
   UDP-α-D-glucose + NADPH + H+ => UDP-β-L-rhamnose + NADP+ + H2O  (cytosol)
   Genes: (C_linearis_contig55_12522_1) or (C_linearis_contig3_7903_1)

1006. pheophorbide-a,NADPH:oxygen oxidoreductase (biladiene-forming)
   dioxygen + 2 a reduced ferredoxin [iron-sulfur] cluster + pheophorbide a + 2 H+ => red chlorophyll catabolite + 2 an oxidized ferredoxin [iron-sulfur] cluster  (cytosol)
   Genes: (C_linearis_contig53_12222_1 and C_linearis_contig69_14251_1) or (C_linearis_contig64_13728_1) or (C_linearis_contig53_12222_1)

1007. (6R)-6-(L-erythro-1,2-dihydroxypropyl)-5,6,7,8-tetrahydro-4a-hydroxypterin hydro-lyase [(6R)-6-(L-erythro-1,2-dihydroxypropyl)-7,8-dihydro-6H-pterin-forming]
   4a-hydroxy-L-erythro-5,6,7,8-tetrahydrobiopterin => (6R)-L-erythro-6,7-dihydrobiopterin + H2O  (cytosol)
   Genes: (C_linearis_contig3_7561_1) or (C_linearis_contig20_5208_1) or (C_linearis_contig66_13946_1)

1008. RXN-21000
   (6R)-L-erythro-6,7-dihydrobiopterin => L-erythro-7,8-dihydrobiopterin  (cytosol)

1009. RXN-7919
   S-(2-hydroxyacyl)glutathione + H2O => glutathione + a 2-hydroxy carboxylate + H+  (cytosol)
   Genes: (C_linearis_contig26_6554_1) or (C_linearis_contig48_11222_1) or (C_linearis_contig61_13407_1) or (C_linearis_contig43_10763_1)

1010. Phosphoethanolamine phosphohydrolase
   O-phosphoethanolamine + H2O => ethanolamine + phosphate  (cytosol)
   Genes: C_linearis_contig18_4317_1

1011. 9-cis-epoxycarotenoid dioxygenase
   a 9-cis-epoxycarotenoid + dioxygen => 2-cis,4-trans-xanthoxin + a 12'-apo-carotenal  (cytosol)
   Genes: (C_linearis_contig20_5186_1) or (C_linearis_contig39_9695_1) or (C_linearis_contig39_9695_1 and C_linearis_contig20_5186_1)

1012. 9-cis-epoxycarotenoid dioxygenase
   9-cis-violaxanthin + dioxygen => 2-cis,4-trans-xanthoxin + (3S,5R,6S)-5,6-epoxy-3-hydroxy-5,6-dihydro-12'-apo-β-caroten-12'-al  (cytosol)
   Genes: (C_linearis_contig20_5186_1) or (C_linearis_contig39_9695_1) or (C_linearis_contig39_9695_1 and C_linearis_contig20_5186_1)

1013. L-Histidinol:NAD+ oxidoreductase
   histidinol + 2 NAD+ + H2O => L-histidine + 2 NADH + 3 H+  (cytosol)
   Genes: (C_linearis_contig2_5004_1) or (C_linearis_contig11_1283_1)

1014. rxn11625
   all-trans neurosporene => β-zeacarotene  (cytosol)
   Genes: C_linearis_contig29_7461_1

1015. rxn07646
   β-zeacarotene => 7,8-dihydro-β-carotene  (cytosol)
   Genes: C_linearis_contig29_7461_1

1016. rxn04769
   all-trans neurosporene => α-zeacarotene  (cytosol)
   Genes: C_linearis_contig29_7461_1

1017. D-alanine:oxygen oxidoreductase (deaminating)
   D-alanine + H2O + dioxygen => pyruvate + ammonium + hydrogen peroxide  (cytosol)
   Genes: C_linearis_contig53_12183_1

1018. sarcosine:oxygen oxidoreductase (deaminating)
   sarcosine + H2O + dioxygen => glyoxylate + methylamine + hydrogen peroxide  (cytosol)
   Genes: C_linearis_contig53_12183_1

1019. N-ethylglycine:oxygen oxidoreductase (deaminating)
   N-ethylglycine + H2O + dioxygen + H+ => glyoxylate + hydrogen peroxide + ethylamine  (cytosol)
   Genes: C_linearis_contig53_12183_1

1020. rxn11742
   (6R)-6-pyruvoyl-5,6,7,8-tetrahydropterin + 2 NADPH + 2 H+ => (6R)-L-erythro-5,6,7,8-tetrahydrobiopterin + 2 NADP+  (cytosol)
   Genes: C_linearis_contig76_15236_1

1021. (1->4)-alpha-D-glucan:(1->4)-alpha-D-glucan 4-alpha-D-glycosyltransferase
   an α-limit dextrin <=> a α-limit dextrin with short branches  (cytosol)
   Genes: C_linearis_contig30_8134_1

1022. amylo-1,6-glucosidase
   a α-limit dextrin with short branches + H2O => a debranched α-limit dextrin + D-glucopyranose  (cytosol)
   Genes: C_linearis_contig30_8134_1

1023. 1-dodecanol-O-arachinoyltransferase
   arachidoyl-CoA + dodecan-1-ol <=> dodecyl icosanoate + CoA  (cytosol)
   Genes: (C_linearis_contig9_16593_1) or (C_linearis_contig41_10353_1 and C_linearis_contig41_10296_1) or (C_linearis_contig41_10296_1) or (C_linearis_contig41_10353_1) or (C_linearis_contig34_8788_1)

1024. MLH
   a 4-isopropenyl-7-methyloxepan-2-one + H2O => a 6-hydroxy-3-isopropenylheptanoate + H+  (cytosol)
   Genes: C_linearis_contig82_16003_1

1025. RXN-9443
   a 6-isopropenyl-3-methyloxepan-2-one + H2O => a 6-hydroxy-5-isopropenyl-2-methylhexanoate + H+  (cytosol)
   Genes: C_linearis_contig82_16003_1

1026. CAO (ambiguous)
   a primary amine + H2O + dioxygen + H+ => an aldehyde + ammonium + hydrogen peroxide  (cytosol)
   Genes: (C_linearis_contig27_6908_1) or (C_linearis_contig19_4409_1) or (C_linearis_contig34_8829_1) or (C_linearis_contig26_6547_1) or (C_linearis_contig24_6187_1)

1027. ADPRibase-Mn
   CDP-choline + H2O => CMP + phosphocholine + 2 H+  (cytosol)
   Genes: C_linearis_contig40_10169_1

1028. rxn02746
   3-hydroxy-cis,cis-muconate <=> 2-maleylacetate  (cytosol)

1029. MLH
   a 7-isopropyl-4-methyloxepan-2-one + H2O => a 6-hydroxy-3,7-dimethyloctanoate + H+  (cytosol)
   Genes: C_linearis_contig82_16003_1

1030. RXN0-1081
   H+ + an adenosine34 in [tRNAArg2] + H2O => an inosine34 in [tRNAArg2] + ammonium  (cytosol)
   Genes: (C_linearis_contig89_16401_1) or (C_linearis_contig4_9985_1)

1031. lipoate--GcvH protein ligase
   [glycine cleavage system lipoyl-carrier protein]-L-lysine + ATP + (R)-lipoate => diphosphate + AMP + a [glycine-cleavage complex H protein] N6-[(R)-lipoyl]-L-lysine + H+  (cytosol)
   Genes: (C_linearis_contig58_12789_1) or (C_linearis_contig31_8392_1) or (C_linearis_contig53_12275_1) or (C_linearis_contig32_8613_1) or (C_linearis_contig96_17013_1) or (C_linearis_contig51_11913_1) or (C_linearis_contig32_8613_1 and C_linearis_contig51_11913_1 and C_linearis_contig96_17013_1) or (C_linearis_contig103_829_1 and C_linearis_contig5_11478_1 and C_linearis_contig17_3871_1 and C_linearis_contig21_5401_1)

1032. dihydrouridine synthase
   a uridine in tRNA + NADPH + H+ => a 5,6-dihydrouridine in tRNA + NADP+  (cytosol)
   Genes: (C_linearis_contig40_10195_1) or (C_linearis_contig99_17178_1) or (C_linearis_contig27_6757_1) or (C_linearis_contig17_4062_1) or (C_linearis_contig28_7022_1) or (C_linearis_contig76_15235_1) or (C_linearis_contig28_7023_1) or (C_linearis_contig76_15234_1)

1033. ADPribose ribophosphohydrolase
   ADP-D-ribose + H2O => AMP + D-ribofuranose 5-phosphate + 2 H+  (cytosol)
   Genes: (C_linearis_contig2_4895_1) or (C_linearis_contig11_1407_1) or (C_linearis_contig1_276_1) or (C_linearis_contig40_10169_1) or (C_linearis_contig65_13770_1) or (C_linearis_contig4_10051_1) or (C_linearis_contig43_10627_1)

1034. purine-specific mismatch base pair DNA N-glycosylase
   DNA with adenine:7,8-dihydro-8-oxoguanine mismatch + H2O => a DNA containing an apurinic/apyrimidinic site + adenine  (cytosol)
   Genes: (C_linearis_contig76_15187_1 and C_linearis_contig4_9810_1) or (C_linearis_contig11_1367_1)